Organism: Saezia sanguinis. Proteins placed by automatic annotation (unreviewed entries).

Sub-pathway: L-ectoine from L-aspartate 4-semialdehyde
Step 3 of 3: ectoine synthase (EC 4.2.1.108). Genes: ectC (CUZ56_03054, A0A433S9D3)
  (2S)-4-acetamido-2-aminobutanoate = L-ectoine + H2O [RHEA:17281]

Pathway: ectoine biosynthesis (amine and polyamine biosynthesis) in Saezia sanguinis.
